A KEGG organism pathway
Organism: Cotesia glomerata (Eukaryotes > Animals > Insects > Hymenoptera)
Projected from a reference pathway through KEGG orthologs, so not all of it need apply to this organism.
Only part of this genome's gene assignments is listed here.

[Reaction sequence 1 (genes listed for only part of it)]
(1) C22970 => C22971. C22970 + H2O <=> C22971 + Hexadecanoic acid (R13398, EC 3.-.-.-). Catalysed by GPI inositol-deacylase: PGAP1 (123265978).
(2) C22971 => C22963. C22971 + H2O <=> C22963 + Ethanolamine phosphate (R13399, EC 3.1.-.-). Catalysed by ethanolamine phosphate phosphodiesterase: PGAP5 (123260619).
(3) C22963 => C22964. C22963 + H2O <=> C22964 + Unsaturated fatty acid (R13394, EC 3.1.1.-). Catalysed by post-GPI attachment to proteins factor 3: PGAP3 (123265684).
(4) C22964 => C22965. Reaction R13396.

[Reaction sequence 2 (genes listed for only part of it)]
(1) 1-Phosphatidyl-D-myo-inositol => (GlcNAc)1 (Ino-P)1. UDP-N-acetyl-D-glucosamine + 1-Phosphatidyl-D-myo-inositol <=> UDP + G00143 (R05916, EC 2.4.1.198). Catalysed by phosphatidylinositol N-acetylglucosaminyltransferase subunit A: PIG-A (123261225); phosphatidylinositol N-acetylglucosaminyltransferase subunit C: PIG-C (123266452); phosphatidylinositol N-acetylglucosaminyltransferase subunit Q: PIG-Q (123268243); phosphatidylinositol N-acetylglucosaminyltransferase subunit P: PIG-P (123261037).
(2) (GlcNAc)1 (Ino-P)1 => (GlcN)1 (Ino-P)1. G00143 + H2O <=> G00144 + Acetate (R05917, EC 3.5.1.89). Catalysed by N-acetylglucosaminylphosphatidylinositol deacetylase: PIG-L (123261936).
(3) (GlcN)1 (Ino-P)1 => (GlcN)1 (Ino(acyl)-P)1. G00144 + Palmitoyl-CoA <=> G00145 + CoA (R05918, EC 2.3.-.-). Catalysed by glucosaminylphosphatidylinositol acyltransferase: 123266805.
(4) (GlcN)1 (Ino(acyl)-P)1 => (GlcN)1 (Ino(acyl)-P)1 (Man)1. Dolichyl phosphate D-mannose + G00145 <=> Dolichyl phosphate + G00146 (R05919, EC 2.4.1.-). Catalysed by GPI mannosyltransferase 1 subunit M: PIG-M (123258522); GPI mannosyltransferase 1 subunit X: PIG-X (123266391).
(5) (GlcN)1 (Ino(acyl)-P)1 (Man)1 <=> (GlcN)1 (Ino(acyl)-P)1 (Man)2. G00146 + Dolichyl phosphate D-mannose <=> G13128 + Dolichyl phosphate (R12350, EC 2.4.1.-). Catalysed by GPI mannosyltransferase 2: PIG-V (123258507).
(6) (GlcN)1 (Ino(acyl)-P)1 (Man)2 <=> (GlcN)1 (Ino(acyl)-P)1 (Man)2 (EtN)1 (P)1. G13128 + Phosphatidylethanolamine <=> G00148 + 1,2-Diacyl-sn-glycerol (R12351, EC 2.7.-.-). Catalysed by GPI ethanolamine phosphate transferase 1: PIG-N (123273674).
(7) (GlcN)1 (Ino(acyl)-P)1 (Man)2 (EtN)1 (P)1 => (GlcN)1 (Ino(acyl)-P)1 (Man)3 (EtN)1 (P)1. Reaction R05922.
(8) (GlcN)1 (Ino(acyl)-P)1 (Man)3 (EtN)1 (P)1 => (GlcN)1 (Ino(acyl)-P)1 (Man)3 (EtN)2 (P)2. Phosphatidylethanolamine + G00149 <=> 1,2-Diacyl-sn-glycerol + G13044 (R08107, EC 2.7.-.-). Catalysed by GPI ethanolamine phosphate transferase 2/3 subunit F: PIG-F (123263978); GPI ethanolamine phosphate transferase 3 subunit O: PIG-O (123266171).
(9) (GlcN)1 (Ino(acyl)-P)1 (Man)3 (EtN)2 (P)2 => (GlcN)1 (Ino(acyl)-P)1 (Man)3 (EtN)3 (P)3. Phosphatidylethanolamine + G13044 <=> 1,2-Diacyl-sn-glycerol + G13152 (R12702, EC 2.7.-.-). Catalysed by GPI ethanolamine phosphate transferase 2/3 subunit F: PIG-F; ethanolamine phosphate transferase 2 subunit G: PIG-G (123259107).

[Further reactions]
- Dolichyl phosphate D-mannose + (GlcN)1 (Ino(acyl)-P)1 (Man)3 (EtN)1 (P)1 => (GlcN)1 (Ino(acyl)-P)1 (Man)4 (EtN)1 (P)1. Dolichyl phosphate D-mannose + G00149 <=> Dolichyl phosphate + G00140 (R07129, EC 2.4.1.-). Catalysed by GPI mannosyltransferase 4: PIG-Z (123262102).
- (GlcN)1 (Ino(acyl)-P)1 (Man)4 (EtN)1 (P)1 + Phosphatidylethanolamine => (GlcN)1 (Ino(acyl)-P)1 (Man)4 (EtN)2 (P)2. Phosphatidylethanolamine + G00140 <=> 1,2-Diacyl-sn-glycerol + G00141 (R05923, EC 2.7.-.-). Catalysed by GPI ethanolamine phosphate transferase 2/3 subunit F: PIG-F; GPI ethanolamine phosphate transferase 3 subunit O: PIG-O.
- (GlcN)1 (Ino(acyl)-P)1 (Man)4 (EtN)2 (P)2 + Phosphatidylethanolamine => (GlcN)1 (Ino(acyl)-P)1 (Man)4 (EtN)3 (P)3. Phosphatidylethanolamine + G00141 <=> 1,2-Diacyl-sn-glycerol + G00151 (R05924, EC 2.7.-.-). Catalysed by GPI ethanolamine phosphate transferase 2/3 subunit F: PIG-F; ethanolamine phosphate transferase 2 subunit G: PIG-G.
- C22972 => Hexadecanoic acid + C22966. C22972 + H2O <=> C22966 + Hexadecanoic acid (R12687, EC 3.-.-.-). Catalysed by GPI inositol-deacylase: PGAP1.
- C22966 => C22967. C22966 + H2O <=> C22967 + Unsaturated fatty acid (R13395, EC 3.1.1.-). Catalysed by post-GPI attachment to proteins factor 3: PGAP3.

[Other genes on the map]
- GAA1 (123267460): GPI-anchor transamidase subunit GAA1 [K05289]
- PIG-K (123266536): GPI-anchor transamidase subunit K [K05290]
- PIG-S (123274295): GPI-anchor transamidase subunit S [K05291]
- PIG-T (123261767): GPI-anchor transamidase subunit T [K05292]
- PIG-U (123262455): GPI-anchor transamidase subunit U [K05293]

Name of this pathway: Glycosylphosphatidylinositol (GPI)-anchor biosynthesis - Cotesia glomerata
KEGG pathway cglo00563
Class: Metabolism > Glycan biosynthesis and metabolism

[Modules complete in this genome]
- GPI-anchor remodeling (M00983)
